Organism: Anaerobacillus alkalilacustris. Proteins placed by automatic annotation (unreviewed entries).

Sub-pathway: S-adenosylmethioninamine from S-adenosyl-L-methionine
Step 1 of 1: adenosylmethionine decarboxylase (EC 4.1.1.50). Genes: speD (BKP37_16990, A0A1S2LHZ0), speD (BKP37_13710, A0A1S2LJE4)
  S-adenosyl-L-methionine + H(+) = S-adenosyl 3-(methylsulfanyl)propylamine + CO2 [RHEA:15981]

Pathway: S-adenosylmethioninamine biosynthesis (amine and polyamine biosynthesis) in Anaerobacillus alkalilacustris.
